L-histidine biosynthesis in Mycolicibacterium anyangense

Class: Amino-acid biosynthesis. Proteins placed by automatic annotation (unreviewed entries).

Sub-pathway: L-histidine from 5-phospho-alpha-D-ribose 1-diphosphate
Step 1 of 9: ATP phosphoribosyltransferase (EC 2.4.2.17). Genes: hisG (MANY_17370, A0A6N4W3A8)
  1-(5-phospho-beta-D-ribosyl)-ATP + diphosphate = 5-phospho-alpha-D-ribose 1-diphosphate + ATP [RHEA:18473]
Step 2 of 9: phosphoribosyl-ATP diphosphatase (EC 3.6.1.31). Genes: hisE (MANY_17380, A0A6N4WB32)
  1-(5-phospho-beta-D-ribosyl)-ATP + H2O = 1-(5-phospho-beta-D-ribosyl)-5'-AMP + diphosphate + H(+) [RHEA:22828]
Step 3 of 9: phosphoribosyl-AMP cyclohydrolase (EC 3.5.4.19); phosphoribosyl-ATP diphosphatase (EC 3.6.1.31). Genes: hisI (MANY_11690, A0A6N4W721)
  1-(5-phospho-beta-D-ribosyl)-5'-AMP + H2O = 1-(5-phospho-beta-D-ribosyl)-5-[(5-phospho-beta-D-ribosylamino)methylideneamino]imidazole-4-carboxamide [RHEA:20049]
  1-(5-phospho-beta-D-ribosyl)-ATP + H2O = 1-(5-phospho-beta-D-ribosyl)-5'-AMP + diphosphate + H(+) [RHEA:22828]
Step 4 of 9: 1-(5-phosphoribosyl)-5-[(5-phosphoribosylamino)methylideneamino]imidazole-4-carboxamide isomerase (EC 5.3.1.16); phosphoribosylanthranilate isomerase (EC 5.3.1.24). Genes: priA_2 (MANY_11660, A0A6N4W497)
  1-(5-phospho-beta-D-ribosyl)-5-[(5-phospho-beta-D-ribosylamino)methylideneamino]imidazole-4-carboxamide = 5-[(5-phospho-1-deoxy-D-ribulos-1-ylimino)methylamino]-1-(5-phospho-beta-D-ribosyl)imidazole-4-carboxamide [RHEA:15469]
  N-(5-phospho-beta-D-ribosyl)anthranilate = 1-(2-carboxyphenylamino)-1-deoxy-D-ribulose 5-phosphate [RHEA:21540]
Step 5 of 9: imidazole glycerol-phosphate synthase (EC 4.3.2.10). Genes: hisF (MANY_11680, A0A6N4W972)
  5-[(5-phospho-1-deoxy-D-ribulos-1-ylimino)methylamino]-1-(5-phospho-beta-D-ribosyl)imidazole-4-carboxamide + L-glutamine = D-erythro-1-(imidazol-4-yl)glycerol 3-phosphate + 5-amino-1-(5-phospho-beta-D-ribosyl)imidazole-4-carboxamide + L-glutamate + H(+) [RHEA:24793]
Step 5 of 9: imidazole glycerol-phosphate synthase (EC 4.3.2.10); glutaminase (EC 3.5.1.2). Genes: hisH (MANY_11650, A0A6N4W5N7)
  5-[(5-phospho-1-deoxy-D-ribulos-1-ylimino)methylamino]-1-(5-phospho-beta-D-ribosyl)imidazole-4-carboxamide + L-glutamine = D-erythro-1-(imidazol-4-yl)glycerol 3-phosphate + 5-amino-1-(5-phospho-beta-D-ribosyl)imidazole-4-carboxamide + L-glutamate + H(+) [RHEA:24793]
  L-glutamine + H2O = L-glutamate + NH4(+) [RHEA:15889]
Step 6 of 9: imidazoleglycerol-phosphate dehydratase (EC 4.2.1.19). Genes: hisB (MANY_11640, A0A6N4W6T6)
  D-erythro-1-(imidazol-4-yl)glycerol 3-phosphate = 3-(imidazol-4-yl)-2-oxopropyl phosphate + H2O [RHEA:11040]
Step 7 of 9: histidinol-phosphate transaminase (EC 2.6.1.9). Genes: hisC (MANY_11630, A0A6N4W1P0)
  L-histidinol phosphate + 2-oxoglutarate = 3-(imidazol-4-yl)-2-oxopropyl phosphate + L-glutamate [RHEA:23744]
Step 8 of 9: histidinol-phosphatase (EC 3.1.3.15). Genes: MANY_00700 (A0A6N4W306)
  L-histidinol phosphate + H2O = L-histidinol + phosphate [RHEA:14465]
Step 9 of 9: histidinol dehydrogenase (EC 1.1.1.23). Genes: hisD (MANY_11620, A0A6N4W564)
  L-histidinol + 2 NAD(+) + H2O = L-histidine + 2 NADH + 3 H(+) [RHEA:20641]
